Carbohydrate metabolism > sucrose metabolism > degradation
Cardamine hirsuta, MapMan bin assignment (PLAZA 5.0)

Identifier: 3.1.4
Parent bin: Carbohydrate metabolism > sucrose metabolism
Child terms with annotated genes: Carbohydrate metabolism > sucrose metabolism > degradation > invertase activities (17); Carbohydrate metabolism > sucrose metabolism > degradation > sucrose synthase (6); Carbohydrate metabolism > sucrose metabolism > degradation > hexokinase (6); Carbohydrate metabolism > sucrose metabolism > degradation > fructose kinase (7)

Carbohydrate metabolism > sucrose metabolism > degradation > invertase activities (17):
- CARHR012540
- CARHR023020
- CARHR034370
- CARHR044710
- CARHR049230
- CARHR055010
- CARHR080270
- CARHR081040
- CARHR088550
- CARHR088560
- CARHR130430
- CARHR162420
- CARHR191030
- CARHR201240
- CARHR216280
- CARHR243150
- CARHR260390

Carbohydrate metabolism > sucrose metabolism > degradation > sucrose synthase (6):
CARHR182470, CARHR215880, CARHR192020, CARHR215870, CARHR066420, CARHR250490

Carbohydrate metabolism > sucrose metabolism > degradation > hexokinase (6):
- CARHR236860
- CARHR040470
- CARHR110290
- CARHR037440
- CARHR095570
- CARHR246230

Carbohydrate metabolism > sucrose metabolism > degradation > fructose kinase (7):
CARHR264710, CARHR125020, CARHR256600, CARHR058420, CARHR005550, CARHR005540, CARHR169860
